Chromatin organisation > nucleosome remodeling > SWR1 chromatin remodeling complex > component SWC2
Elaeis guineensis, MapMan bin assignment (PLAZA 5.0)

Identifier: 12.4.4.2
Parent bin: Chromatin organisation > nucleosome remodeling > SWR1 chromatin remodeling complex

Genes assigned to this bin (1):
- p5.00_sc00171_p0015
